Fatty acid biosynthesis in Hirundo rustica rustica

Class: Lipid metabolism. Proteins placed by automatic annotation (unreviewed entries).

Member: 3-hydroxyacyl-[acyl-carrier-protein] dehydratase (EC 4.2.1.59); 3-oxoacyl-[acyl-carrier-protein] reductase (EC 1.1.1.100); beta-ketoacyl-[acyl-carrier-protein] synthase I (EC 2.3.1.41); [acyl-carrier-protein] S-malonyltransferase (EC 2.3.1.39); enoyl-[acyl-carrier-protein] reductase (NADPH, Re-specific) (EC 1.3.1.39); enoyl-[acyl-carrier-protein] reductase (EC 1.3.1.104); [acyl-carrier-protein] S-acetyltransferase (EC 2.3.1.38); oleoyl-[acyl-carrier-protein] hydrolase (EC 3.1.2.14). Genes: DUI87_28159 (A0A3M0J320)
  a (3R)-hydroxyacyl-[ACP] = a (2E)-enoyl-[ACP] + H2O [RHEA:13097]
  (3R)-hydroxydecanoyl-[ACP] = (2E)-decenoyl-[ACP] + H2O [RHEA:41860]
  a (3R)-hydroxyacyl-[ACP] + NADP(+) = a 3-oxoacyl-[ACP] + NADPH + H(+) [RHEA:17397]
  a fatty acyl-[ACP] + malonyl-[ACP] + H(+) = a 3-oxoacyl-[ACP] + holo-[ACP] + CO2 [RHEA:22836]
  holo-[ACP] + malonyl-CoA = malonyl-[ACP] + CoA [RHEA:41792]
  tetradecanoyl-[ACP] + malonyl-[ACP] + H(+) = 3-oxohexadecanoyl-[ACP] + holo-[ACP] + CO2 [RHEA:41900]
  decanoyl-[ACP] + malonyl-[ACP] + H(+) = 3-oxododecanoyl-[ACP] + holo-[ACP] + CO2 [RHEA:41868]
  hexanoyl-[ACP] + malonyl-[ACP] + H(+) = 3-oxooctanoyl-[ACP] + holo-[ACP] + CO2 [RHEA:41836]
  dodecanoyl-[ACP] + malonyl-[ACP] + H(+) = 3-oxotetradecanoyl-[ACP] + holo-[ACP] + CO2 [RHEA:41884]
  octanoyl-[ACP] + malonyl-[ACP] + H(+) = 3-oxodecanoyl-[ACP] + holo-[ACP] + CO2 [RHEA:41852]
  butanoyl-[ACP] + malonyl-[ACP] + H(+) = 3-oxohexanoyl-[ACP] + holo-[ACP] + CO2 [RHEA:41820]
  a 2,3-saturated acyl-[ACP] + NADP(+) = a (2E)-enoyl-[ACP] + NADPH + H(+) [RHEA:22564]
  (3R)-hydroxyhexadecanoyl-[ACP] = (2E)-hexadecenoyl-[ACP] + H2O [RHEA:41908]
  (3R)-hydroxyhexanoyl-[ACP] = (2E)-hexenoyl-[ACP] + H2O [RHEA:41828]
  3-oxodecanoyl-[ACP] + NADPH + H(+) = (3R)-hydroxydecanoyl-[ACP] + NADP(+) [RHEA:41856]
  (3R)-hydroxybutanoyl-[ACP] = (2E)-butenoyl-[ACP] + H2O [RHEA:41808]
  (3R)-hydroxytetradecanoyl-[ACP] = (2E)-tetradecenoyl-[ACP] + H2O [RHEA:41892]
  3-oxohexanoyl-[ACP] + NADPH + H(+) = (3R)-hydroxyhexanoyl-[ACP] + NADP(+) [RHEA:41824]
  hexadecanoyl-[ACP] + malonyl-[ACP] + H(+) = 3-oxooctadecanoyl-[ACP] + holo-[ACP] + CO2 [RHEA:41916]
  3-oxooctanoyl-[ACP] + NADPH + H(+) = (3R)-hydroxyoctanoyl-[ACP] + NADP(+) [RHEA:41840]
  (3R)-hydroxydodecanoyl-[ACP] = (2E)-dodecenoyl-[ACP] + H2O [RHEA:41876]
  3-oxohexadecanoyl-[ACP] + NADPH + H(+) = (3R)-hydroxyhexadecanoyl-[ACP] + NADP(+) [RHEA:41904]
  (3R)-hydroxyoctanoyl-[ACP] = (2E)-octenoyl-[ACP] + H2O [RHEA:41844]
  3-oxobutanoyl-[ACP] + NADPH + H(+) = (3R)-hydroxybutanoyl-[ACP] + NADP(+) [RHEA:41804]
  (2E)-butenoyl-[ACP] + NADPH + H(+) = butanoyl-[ACP] + NADP(+) [RHEA:41812]
  3-oxooctadecanoyl-[ACP] + NADPH + H(+) = (3R)-hydroxyoctadecanoyl-[ACP] + NADP(+) [RHEA:41920]
  holo-[ACP] + acetyl-CoA = acetyl-[ACP] + CoA [RHEA:41788]
  (2E)-hexenoyl-[ACP] + NADPH + H(+) = hexanoyl-[ACP] + NADP(+) [RHEA:41832]
  (2E)-hexadecenoyl-[ACP] + NADPH + H(+) = hexadecanoyl-[ACP] + NADP(+) [RHEA:41912]
  hexadecanoyl-[ACP] + H2O = hexadecanoate + holo-[ACP] + H(+) [RHEA:41932]
  3-oxododecanoyl-[ACP] + NADPH + H(+) = (3R)-hydroxydodecanoyl-[ACP] + NADP(+) [RHEA:41872]
  (2E)-tetradecenoyl-[ACP] + NADPH + H(+) = tetradecanoyl-[ACP] + NADP(+) [RHEA:41896]
  (2E)-decenoyl-[ACP] + NADPH + H(+) = decanoyl-[ACP] + NADP(+) [RHEA:41864]
  (2E)-dodecenoyl-[ACP] + NADPH + H(+) = dodecanoyl-[ACP] + NADP(+) [RHEA:41880]
  acetyl-[ACP] + malonyl-[ACP] + H(+) = 3-oxobutanoyl-[ACP] + holo-[ACP] + CO2 [RHEA:41800]
  3-oxotetradecanoyl-[ACP] + NADPH + H(+) = (3R)-hydroxytetradecanoyl-[ACP] + NADP(+) [RHEA:41888]
  tetradecanoyl-[ACP] + H2O = tetradecanoate + holo-[ACP] + H(+) [RHEA:30123]
  (2E)-octenoyl-[ACP] + NADPH + H(+) = octanoyl-[ACP] + NADP(+) [RHEA:41848]
  (3R)-hydroxyoctadecanoyl-[ACP] = (2E)-octadecenoyl-[ACP] + H2O [RHEA:41924]
  (2E)-octadecenoyl-[ACP] + NADPH + H(+) = octadecanoyl-[ACP] + NADP(+) [RHEA:41928]
Member: very-long-chain 3-oxoacyl-CoA synthase (EC 2.3.1.199). Genes: ELOVL1 (DUI87_14816, A0A3M0K5X4), ELOVL7 (DUI87_18953, A0A3M0KBF3), ELOVL4 (DUI87_10858, A0A3M0KJR9)
  a very-long-chain acyl-CoA + malonyl-CoA + H(+) = a very-long-chain 3-oxoacyl-CoA + CO2 + CoA [RHEA:32727]
Member: [acyl-carrier-protein] S-malonyltransferase (EC 2.3.1.39). Genes: DUI87_18033 (A0A3M0JVJ5), DUI87_20153 (A0A3M0JW02), DUI87_18035 (A0A3M0JXG6), DUI87_18031 (A0A3M0KCH5)
  holo-[ACP] + malonyl-CoA = malonyl-[ACP] + CoA [RHEA:41792]
Member: very-long-chain (3R)-3-hydroxyacyl-CoA dehydratase (EC 4.2.1.134). Genes: DUI87_29046 (A0A3M0J1S6), DUI87_18109 (A0A3M0JV66), DUI87_04628 (A0A3M0KZK0)
  a very-long-chain (3R)-3-hydroxyacyl-CoA = a very-long-chain (2E)-enoyl-CoA + H2O [RHEA:45812]
  (3R)-hydroxyhexadecanoyl-CoA = (2E)-hexadecenoyl-CoA + H2O [RHEA:39159]
